A KEGG organism pathway
Organism: Sphingomonas morindae (Prokaryotes > Bacteria > Alphaproteobacteria > Sphingomonas)
Derived from the reference map by orthology, which does not show that the pathway is active here.
Only part of this genome's gene assignments is listed here.

Reactions
- epsilon-Caprolactone => 6-Hydroxyhexanoic acid. epsilon-Caprolactone + H2O <=> 6-Hydroxyhexanoic acid (R03751, EC 3.1.1.17). Catalysed by gluconolactonase: LHA26_18650.
- 5-Carboxy-2-pentenoyl-CoA => (3S)-3-Hydroxyadipyl-CoA. 5-Carboxy-2-pentenoyl-CoA + H2O <=> (3S)-3-Hydroxyadipyl-CoA (R06942, EC 4.2.1.17). Catalysed by enoyl-CoA hydratase: LHA26_10910.

The pathway described above: Caprolactam degradation - Sphingomonas morindae
KEGG pathway smor00930
Class: Metabolism > Xenobiotics biodegradation and metabolism
